# XP+001076610
Organism: Rattus norvegicus (translated from human by orthology)
Identifier: XP_001076610

Regulation collected from pathway and interaction resources:
Phosphorylation at Ser1036 by Cdk1 [PhosphoSite, REACH, RLIMS-P, SIGNOR, Sparser; PMID 24530506, 27220480]; Mapk3 [PhosphoSite]; Mapk1 [PhosphoSite]
Acetylation at Lys1497 by Ep300 [HPRD; PMID 15004546, 19608861]
Acetylation at Lys1540 by Ep300 [HPRD; PMID 15004546, 19608861]
Acetylation at Lys1544 by Ep300 [HPRD; PMID 15004546, 19608861]
Acetylation at Lys1556 by Ep300 [HPRD; PMID 15004546, 19608861]
Acetylation at Lys1558 by Ep300 [HPRD; PMID 15004546, 19608861]